Vitamins and Cofactor Biosynthesis in Loktanella litorea DSM 29433
Subsystem of EMBL GEMs Loktanella litorea DSM 29433, a genome-scale metabolic model of Loktanella litorea DSM 29433. It holds 3 reactions and 3 genes.
The model file names no subsystems; reactions are grouped by the subsystem or pathway that their identifiers have in BiGG, VMH, KEGG or MetaCyc, so a group may be only a fragment of its pathway.

1. Acyl Carrier Protein Synthase (ACPS), EC 3.6.1.-
   CoA + H2O => 2 H+ + Pantetheine 4'-phosphate + Adenosine 3',5'-bisphosphate  (cytosol)
   Genes: WP_090209436.1

2. Oxygen Independent coproporphyrinogen-III oxidase (CPPPGOAN2)
   2 S-Adenosyl-L-methionine + Coproporphyrinogen III + 2 NADPH + 2 Ferredoxin (oxidized form 4:2) => 2 CO2 + 2 5'-Deoxyadenosine + 2 H+ + 2 L-Methionine + 2 NADP+ + Protoporphyrinogen IX + 2 Ferredoxin (reduced form 4:2)  (cytosol)
   Genes: WP_090208584.1

3. Phosphopantothenate-cysteine ligase (PPNCL), EC 6.3.2.5
   D-4'-Phosphopantothenate + CTP + L-Cysteine => N-((R)-4-Phosphopantothenoyl)-L-cysteine + CDP + H+ + Phosphate  (cytosol)
   Genes: WP_090203047.1

Genes: WP_090209436.1, WP_090208584.1, WP_090203047.1